MapMan bin: Nucleotide metabolism > purines > ribonucleotide (RN) anabolism > phosphoribosyldiphosphate 5-amidotransferase
Species: Oryza sativa ssp. japonica
Database: MapMan bin assignment (PLAZA 5.0)
Identifier: 6.1.1.1
Parent bin: Nucleotide metabolism > purines > ribonucleotide (RN) anabolism

Genes assigned to this bin (1):
- LOC4338879 (amidophosphoribosyltransferase, chloroplastic)
